Proline biosynthesis in Erythrobacter litoralis HTCC2594

Genome GCF_000013005.1 (Alphaproteobacteria); 3 of 4 orthologous groups present.

- ProB, Glutamate 5-kinase (COG0263; EC 2.7.2.11): EL2594_RS01840 (WP_011413340.1, 372 aa), EL2594_RS07155 (WP_011414375.1, 411 aa)
- ProA, Gamma-glutamyl phosphate reductase (COG0014; EC 1.2.1.41): EL2594_RS07160 (WP_011414376.1, 421 aa)
- ProC, Pyrroline-5-carboxylate reductase (COG0345; EC 1.5.1.2): EL2594_RS01820 (WP_011413336.1, 269 aa)
Not found in this genome: OCDMu (COG2423)
